Protein translocation > nucleus > nucleocytoplasmic transport > nuclear pore complex (NPC)
Lolium perenne, MapMan bin assignment (PLAZA 5.0)

Identifier: 23.5.1.1
Parent bin: Protein translocation > nucleus > nucleocytoplasmic transport
Child terms with annotated genes: Protein translocation > nucleus > nucleocytoplasmic transport > nuclear pore complex (NPC) > outer ring (13); Protein translocation > nucleus > nucleocytoplasmic transport > nuclear pore complex (NPC) > inner ring (5); Protein translocation > nucleus > nucleocytoplasmic transport > nuclear pore complex (NPC) > linker subcomplex (2); Protein translocation > nucleus > nucleocytoplasmic transport > nuclear pore complex (NPC) > transmembrane ring (2); Protein translocation > nucleus > nucleocytoplasmic transport > nuclear pore complex (NPC) > nuclear basket (4); Protein translocation > nucleus > nucleocytoplasmic transport > nuclear pore complex (NPC) > central subcomplex (7); Protein translocation > nucleus > nucleocytoplasmic transport > nuclear pore complex (NPC) > cytoplasmic filaments (2)

Protein translocation > nucleus > nucleocytoplasmic transport > nuclear pore complex (NPC) > outer ring (13):
V3.Lp_chr3_0G13260, V3.Lp_chr3_0G13676, V3.Lp_chr3_0G17304, V3.Lp_chr4_0G14280, V3.Lp_chr4_0G25418, V3.Lp_chr4_0G29508, V3.Lp_chr4_0G6044, V3.Lp_chr5_0G116, V3.Lp_chr5_0G8332, V3.Lp_chr5_0G8342, V3.Lp_chr6_0G2750, V3.Lp_chr7_0.1G6384, V3.Lp_chr7_0.1G7010

Protein translocation > nucleus > nucleocytoplasmic transport > nuclear pore complex (NPC) > inner ring (5):
- V3.Lp_chr4_0G29572
- V3.Lp_chr6_0G6530
- V3.Lp_chr6_0G17060
- V3.Lp_chr3_0G20448
- V3.Lp_chr3_0G22486

Protein translocation > nucleus > nucleocytoplasmic transport > nuclear pore complex (NPC) > linker subcomplex (2):
- V3.Lp_chr2_0G20792
- V3.Lp_chr4_0G20464

Protein translocation > nucleus > nucleocytoplasmic transport > nuclear pore complex (NPC) > transmembrane ring (2):
V3.Lp_chr5_0G18772, V3.Lp_chr6_0G13678

Protein translocation > nucleus > nucleocytoplasmic transport > nuclear pore complex (NPC) > nuclear basket (4):
- V3.Lp_chr1_0G11686
- V3.Lp_chr6_0G17758
- V3.Lp_chr4_0G4128
- V3.Lp_chr6_0G15710

Protein translocation > nucleus > nucleocytoplasmic transport > nuclear pore complex (NPC) > central subcomplex (7):
- V3.Lp_chr3_0G8010
- V3.Lp_chr2_0G10192
- V3.Lp_chr4_0G4900
- V3.Lp_chr3_0G12300
- V3.Lp_chr5_0G14156
- V3.Lp_chr3_0G20954
- V3.Lp_chr3_0G9854

Protein translocation > nucleus > nucleocytoplasmic transport > nuclear pore complex (NPC) > cytoplasmic filaments (2):
V3.Lp_chr7_0.1G10388, V3.Lp_chr2_0G3048
